Activation of NMDA receptors and postsynaptic events

Organism: Caenorhabditis elegans
Source: Reactome R-CEL-442755; GO: chemical synaptic transmission (GO:0007268)

Inferred computationally, by protein orthology, from the curated human pathway; names of forms and residue numbers follow that pathway's proteins.

Parent pathway: Neurotransmitter receptors and postsynaptic signal transmission
Contains the pathways:
- Unblocking of NMDA receptors, glutamate binding and activation (followed by: Post NMDA receptor activation events)
- Post NMDA receptor activation events
- Assembly and cell surface presentation of NMDA receptors

References, PMID: 18616423, 20716669, 23686171, 20842175

Members (sub-pathways included) (23): B0563.7, F28C10.3, T09B4.4, atn-1, cal-1, cal-2, cal-3, cal-4, ckk-1, cmk-1, crh-1, dlg-1, glr-1, glr-2, glr-7, kin-1, kin-2, nmr-1, nmr-2, pat-10, rskn-1, tnc-2, unc-43